Carbohydrate metabolism > oligosaccharide metabolism > galactinol-sucrose galactosyltransferase
Citrus clementina, MapMan bin assignment (PLAZA 5.0)

Identifier: 3.4.5
Parent bin: Carbohydrate metabolism > oligosaccharide metabolism

Genes assigned to this bin (2):
- LOC18055822 (probable galactinol--sucrose galactosyltransferase 6)
- LOC18055225 (probable galactinol--sucrose galactosyltransferase 1)
